L-tryptophan biosynthesis in Gottschalkia acidurici 9a

Class: Amino-acid biosynthesis. Proteins placed by automatic annotation (unreviewed entries).

Sub-pathway: L-tryptophan from chorismate
Step 1 of 5: anthranilate synthase (EC 4.1.3.27). Genes: trpE (Curi_c06710, K0AWY1)
  chorismate + L-glutamine = anthranilate + pyruvate + L-glutamate + H(+) [RHEA:21732]
Step 2 of 5: anthranilate phosphoribosyltransferase (EC 2.4.2.18). Genes: trpD (Curi_c06720, K0AYB0)
  N-(5-phospho-beta-D-ribosyl)anthranilate + diphosphate = 5-phospho-alpha-D-ribose 1-diphosphate + anthranilate [RHEA:11768]
Step 3 of 5: phosphoribosylanthranilate isomerase (EC 5.3.1.24). Genes: trpF (Curi_c06740, K0AYA1)
  N-(5-phospho-beta-D-ribosyl)anthranilate = 1-(2-carboxyphenylamino)-1-deoxy-D-ribulose 5-phosphate [RHEA:21540]
Step 4 of 5: indole-3-glycerol-phosphate synthase (EC 4.1.1.48). Genes: trpC (Curi_c06730, K0AZE7)
  1-(2-carboxyphenylamino)-1-deoxy-D-ribulose 5-phosphate + H(+) = (1S,2R)-1-C-(indol-3-yl)glycerol 3-phosphate + CO2 + H2O [RHEA:23476]
Step 5 of 5: tryptophan synthase (EC 4.2.1.20). Genes: trpB (Curi_c06750, K0AV60), trpA (Curi_c06760, K0AWY5)
  (1S,2R)-1-C-(indol-3-yl)glycerol 3-phosphate + L-serine = D-glyceraldehyde 3-phosphate + L-tryptophan + H2O [RHEA:10532]
